L-methionine biosynthesis via de novo pathway in Polytolypa hystricis UAMH7299

Class: Amino-acid biosynthesis. Proteins placed by automatic annotation (unreviewed entries).

Sub-pathway: L-homoserine from L-aspartate
Step 2 of 3: aspartate-semialdehyde dehydrogenase (EC 1.2.1.11). Genes: AJ80_04137 (A0A2B7YDK1)
  L-aspartate 4-semialdehyde + phosphate + NADP(+) = 4-phospho-L-aspartate + NADPH + H(+) [RHEA:24284]
Step 3 of 3: homoserine dehydrogenase (EC 1.1.1.3). Genes: AJ80_00907 (A0A2B7Z2G9)
  L-homoserine + NADP(+) = L-aspartate 4-semialdehyde + NADPH + H(+) [RHEA:15761]

Not placed at a step:
Other members. Genes: AJ80_00755 (A0A2B7YTZ0)
